5-phospho-alpha-D-ribose 1-diphosphate biosynthesis in Mycoplasmopsis cynos C142

Class: Metabolic intermediate biosynthesis. Proteins placed by automatic annotation (unreviewed entries).

Member: phosphopentomutase (EC 5.4.2.7). Genes: MCYN0696 (MCYN_0696, L0RUX2)
  alpha-D-ribose 1-phosphate = D-ribose 5-phosphate [RHEA:18793]
  2-deoxy-alpha-D-ribose 1-phosphate = 2-deoxy-D-ribose 5-phosphate [RHEA:27658]
